Pathway: Riboflavin metabolism - Candidatus Tachikawaea gelatinosa
KEGG pathway sbw00740
Organism: Candidatus Tachikawaea gelatinosa (Prokaryotes > Bacteria > Enterobacteria > Tachikawaea)
Genes are placed on KEGG's reference pathway by orthology. The organism may not use every step.
Only part of this genome's gene assignments is listed here.
Class: Metabolism > Metabolism of cofactors and vitamins

Riboflavin biosynthesis, plants and bacteria, GTP => riboflavin/FMN/FAD (module M00125, complete in this genome):
1) GTP => 2,5-Diamino-6-(5-phospho-D-ribosylamino)pyrimidin-4(3H)-one. GTP + 4 H2O <=> Formate + 2,5-Diamino-6-(5-phospho-D-ribosylamino)pyrimidin-4(3H)-one + 2 Orthophosphate (R00425, EC 3.5.4.25). Catalysed by GTP cyclohydrolase II: ribA (TGUWTKB_5370).
2) 2,5-Diamino-6-(5-phospho-D-ribosylamino)pyrimidin-4(3H)-one => 5-Amino-6-(5'-phosphoribosylamino)uracil. 2,5-Diamino-6-(5-phospho-D-ribosylamino)pyrimidin-4(3H)-one + H2O <=> 5-Amino-6-(5'-phosphoribosylamino)uracil + Ammonia (R03459, EC 3.5.4.26). Catalysed by diaminohydroxyphosphoribosylaminopyrimidine deaminase / 5-amino-6-(5-phosphoribosylamino)uracil reductase: ribD (TGUWTKB_5270).
3) 5-Amino-6-(5'-phosphoribosylamino)uracil => 5-Amino-6-(5'-phospho-D-ribitylamino)uracil. 5-Amino-6-(5'-phospho-D-ribitylamino)uracil + NADP+ <=> 5-Amino-6-(5'-phosphoribosylamino)uracil + NADPH + H+ (R03458, EC 1.1.1.193). Catalysed by diaminohydroxyphosphoribosylaminopyrimidine deaminase / 5-amino-6-(5-phosphoribosylamino)uracil reductase: ribD.
4) 5-Amino-6-(5'-phospho-D-ribitylamino)uracil => 5-Amino-6-(1-D-ribitylamino)uracil. 5-Amino-6-(5'-phospho-D-ribitylamino)uracil + H2O <=> 5-Amino-6-(1-D-ribitylamino)uracil + Orthophosphate (R07280, EC 3.1.3.104). Catalysed by FMN hydrolase / 5-amino-6-(5-phospho-D-ribitylamino)uracil phosphatase: yigB (TGUWTKB_1240).
5) New starting compound: D-Ribulose 5-phosphate => L-3,4-Dihydroxybutan-2-one 4-phosphate. D-Ribulose 5-phosphate <=> L-3,4-Dihydroxybutan-2-one 4-phosphate + Formate (R07281, EC 4.1.99.12). Catalysed by 3,4-dihydroxy 2-butanone 4-phosphate synthase: ribB (TGUWTKB_3180).
6) 5-Amino-6-(1-D-ribitylamino)uracil + L-3,4-Dihydroxybutan-2-one 4-phosphate => 6,7-Dimethyl-8-(D-ribityl)lumazine. 5-Amino-6-(1-D-ribitylamino)uracil + L-3,4-Dihydroxybutan-2-one 4-phosphate <=> 6,7-Dimethyl-8-(D-ribityl)lumazine + 2 H2O + Orthophosphate (R04457, EC 2.5.1.78). Catalysed by 6,7-dimethyl-8-ribityllumazine synthase: ribE (TGUWTKB_5280).
7) 6,7-Dimethyl-8-(D-ribityl)lumazine => Riboflavin. 2 6,7-Dimethyl-8-(D-ribityl)lumazine <=> Riboflavin + 5-Amino-6-(1-D-ribitylamino)uracil (R00066, EC 2.5.1.9). Catalysed by riboflavin synthase: ribC (TGUWTKB_4470).
8) Riboflavin => FMN. ATP + Riboflavin <=> ADP + FMN (R00549, EC 2.7.1.26). Catalysed by riboflavin kinase / FMN adenylyltransferase: ribF (TGUWTKB_5700).
9) FMN => FAD. ATP + FMN <=> Diphosphate + FAD (R00161, EC 2.7.7.2). Catalysed by riboflavin kinase / FMN adenylyltransferase: ribF.

Further reactions:
- FMN => Riboflavin. FMN + H2O <=> Riboflavin + Orthophosphate (R00548, EC 3.1.3.102). Catalysed by FMN hydrolase / 5-amino-6-(5-phospho-D-ribitylamino)uracil phosphatase: yigB.

Modules complete in this genome:
- Riboflavin biosynthesis, plants and bacteria, GTP => riboflavin/FMN/FAD (M00125)
